Tetrahydrofolate biosynthesis in Enterococcus hirae ATCC 9790

Class: Cofactor biosynthesis. Proteins placed by automatic annotation (unreviewed entries).

Sub-pathway: 5,6,7,8-tetrahydrofolate from 7,8-dihydrofolate
Step 1 of 1: dihydrofolate reductase (EC 1.5.1.3). Genes: EHR_10060 (I6SE23)
  (6S)-5,6,7,8-tetrahydrofolate + NADP(+) = 7,8-dihydrofolate + NADPH + H(+) [RHEA:15009]
